Path2Models BMID000000141097: Vitamin B6 metabolism
Organism: Haloarcula marismortui (strain ATCC 43049 / DSM 3752 / JCM 8966 / VKM B-1809)
2 reactions and 5 genes.
The model assigns no subsystems; reactions are grouped by the KEGG pathway of their KEGG reaction, so a group may be only a fragment of its pathway. Arrows are two-way because the pipeline did not curate directions.

reaction | equation | compartment | EC | gene rule | PMID
MNXR60414_i: Pyridoxal 5-phosphate synthase | H(+) + pyridoxal 5'-phosphate + 3 H2O + L-glutamate + phosphate <-> D-ribulose 5-phosphate(2-) + L-glutamine zwitterion + D-glyceraldehyde 3-phosphate | intracellular | 4.3.3.6 | pdxT [rrnAC2369] or pdxS [rrnAC1732] | -
MNXR239_i: O-Phospho-4-hydroxy-L-threonine phospho-lyase (adding water) | H2O + 4-(phosphonooxy)-L-threonine <-> 4-hydroxy-L-threonine + phosphate | intracellular | 4.2.3.1 | thrC [pNG7257] or RR_RS15260 [rrnAC2515] or thrC [rrnAC2667] or RR_RS19550 [rrnAC3505] | -